Regulon: Araha.5099s0006 targets
Species: Arabidopsis halleri
Database: PlantRegMap
Method: promoter scan with the factor's binding motif, no further support

Genes with the motif in their promoter (526):
Araha.0005s0005, Araha.0091s0001, Araha.0091s0002, Araha.0099s0001, Araha.0105s0009, Araha.0138s0023, Araha.0146s0002, Araha.0305s0003, Araha.0321s0002, Araha.0330s0006, Araha.0361s0003, Araha.0374s0004, Araha.0399s0001, Araha.0473s0002, Araha.0488s0003, Araha.0529s0006, Araha.0550s0029, Araha.0550s0045, Araha.0626s0016, Araha.0632s0005, Araha.0632s0028, Araha.0740s0003, Araha.0765s0002, Araha.0832s0002, Araha.0898s0002,
Araha.0971s0015, Araha.10117s0003, Araha.10191s0003, Araha.10219s0002, Araha.10230s0007, Araha.10262s0001, Araha.10371s0011, Araha.1049s0003, Araha.10571s0003, Araha.10572s0005, Araha.10590s0007, Araha.10643s0017, Araha.10656s0003, Araha.10656s0010, Araha.10723s0004, Araha.10763s0003, Araha.10772s0007, Araha.10772s0008, Araha.10789s0010, Araha.1084s0020, Araha.10862s0006, Araha.10872s0002, Araha.1089s0005, Araha.10914s0001, Araha.10953s0002,
Araha.10973s0002, Araha.11010s0007, Araha.11246s0001, Araha.11312s0004, Araha.11356s0002, Araha.11357s0004, Araha.11357s0008, Araha.11408s0002, Araha.1146s0008, Araha.11551s0015, Araha.11551s0021, Araha.1159s0007, Araha.11630s0014, Araha.11635s0001, Araha.1164s0002, Araha.11664s0002, Araha.11664s0003, Araha.11756s0411, Araha.11756s0444, Araha.11900s0007, Araha.11909s0002, Araha.11909s0005, Araha.12028s0002, Araha.12028s0003, Araha.12075s0002,
Araha.12076s0003, Araha.12085s0003, Araha.12108s0002, Araha.12163s0001, Araha.12168s0002, Araha.12280s0002, Araha.12364s0002, Araha.12381s0006, Araha.12397s0014, Araha.12397s0016, Araha.12428s0011, Araha.12445s0004, Araha.1264s0001, Araha.1276s0003, Araha.1277s0008, Araha.12786s0004, Araha.12786s0005, Araha.12857s0006, Araha.1289s0002, Araha.1298s0015, Araha.13036s0001, Araha.13138s0003, Araha.13195s0001, Araha.13230s0002, Araha.13428s0003,
Araha.13525s0015, Araha.13525s0016, Araha.1353s0002, Araha.13567s0006, Araha.13651s0001, Araha.13659s0003, Araha.13696s0006, Araha.1403s0004, Araha.14055s0003, Araha.1407s0008, Araha.1407s0035, Araha.1407s0036, Araha.14088s0002, Araha.1435s0007, Araha.14378s0004, Araha.14402s0005, Araha.14402s0006, Araha.1445s0002, Araha.14757s0006, Araha.1482s0001, Araha.14898s0002, Araha.14926s0004, Araha.15091s0004, Araha.1512s0004, Araha.15276s0001,
Araha.15432s0001, Araha.15432s0002, Araha.15452s0006, Araha.1545s0003, Araha.15563s0001, Araha.15739s0001, Araha.1578s0028, Araha.15863s0002, Araha.1602s0011, Araha.1610s0019, Araha.1610s0020, Araha.16220s0010, Araha.1635s0003, Araha.16361s0004, Araha.16400s0006, Araha.1647s0002, Araha.16550s0004, Araha.16563s0001, Araha.1657s0001, Araha.16626s0002, Araha.16643s0003, Araha.16662s0003, Araha.16722s0003, Araha.16798s0001, Araha.16798s0002,
Araha.16829s0001, Araha.17000s0003, Araha.17006s0014, Araha.17115s0001, Araha.17178s0006, Araha.17323s0001, Araha.1735s0008, Araha.17390s0007, Araha.1744s0011, Araha.1750s0003, Araha.17553s0001, Araha.17613s0006, Araha.17613s0007, Araha.17613s0008, Araha.17616s0008, Araha.1761s0002, Araha.17718s0002, Araha.1787s0005, Araha.1832s0012, Araha.18459s0010, Araha.18479s0019, Araha.18507s0001, Araha.18528s0005, Araha.1854s0005, Araha.18658s0006,
Araha.18708s0003, Araha.18757s0001, Araha.18937s0002, Araha.19005s0001, Araha.19064s0001, Araha.19277s0003, Araha.19446s0001, Araha.19488s0003, Araha.19790s0002, Araha.19790s0005, Araha.19794s0001, Araha.1985s0001, Araha.20405s0003, Araha.20405s0006, Araha.20846s0004, Araha.2084s0006, Araha.21006s0002, Araha.21076s0008, Araha.21305s0009, Araha.2143s0002, Araha.2152s0007, Araha.2152s0010, Araha.2152s0015, Araha.21650s0001, Araha.21886s0001,
Araha.21964s0002, Araha.21986s0004, Araha.22050s0001, Araha.22085s0006, Araha.22085s0007, Araha.22112s0002, Araha.22181s0001, Araha.22287s0013, Araha.22300s0007, Araha.22350s0003, Araha.22514s0002, Araha.2286s0002, Araha.22999s0007, Araha.2301s0001, Araha.23164s0003, Araha.23239s0003, Araha.23359s0001, Araha.23368s0006, Araha.23599s0002, Araha.23747s0002, Araha.23785s0003, Araha.23987s0002, Araha.24127s0002, Araha.24158s0005, Araha.24225s0001,
Araha.24247s0004, Araha.24263s0001, Araha.24559s0001, Araha.2459s0002, Araha.24682s0002, Araha.24719s0001, Araha.24789s0010, Araha.24867s0004, Araha.2504s0002, Araha.2506s0004, Araha.25168s0001, Araha.25485s0002, Araha.25485s0011, Araha.2549s0013, Araha.25676s0012, Araha.2583s0003, Araha.25874s0012, Araha.25874s0013, Araha.25896s0002, Araha.25974s0002, Araha.2611s0002, Araha.26185s0007, Araha.26225s0004, Araha.26377s0002, Araha.2660s0006,
Araha.26667s0004, Araha.26942s0002, Araha.26942s0010, Araha.2699s0009, Araha.27014s0011, Araha.27154s0001, Araha.27194s0003, Araha.2722s0015, Araha.27285s0003, Araha.27367s0001, Araha.27482s0002, Araha.2760s0001, Araha.27633s0003, Araha.27695s0002, Araha.28137s0002, Araha.28137s0003, Araha.2818s0001, Araha.28276s0004, Araha.2866s0002, Araha.28698s0001, Araha.2878s0026, Araha.28820s0004, Araha.28833s0008, Araha.28943s0003, Araha.28943s0005,
Araha.28943s0008, Araha.28944s0004, Araha.28944s0005, Araha.29023s0003, Araha.29078s0002, Araha.29097s0001, Araha.29128s0003, Araha.2912s0005, Araha.2912s0006, Araha.29249s0001, Araha.2933s0004, Araha.29359s0001, Araha.29402s0002, Araha.29406s0001, Araha.2977s0005, Araha.29818s0001, Araha.30022s0003, Araha.30220s0002, Araha.30656s0001, Araha.30656s0004, Araha.30867s0002, Araha.3093s0019, Araha.3113s0003, Araha.31158s0001, Araha.3134s0010,
Araha.3134s0011, Araha.3134s0021, Araha.3182s0005, Araha.3199s0005, Araha.3199s0009, Araha.32389s0001, Araha.32416s0005, Araha.32703s0002, Araha.3284s0035, Araha.3287s0004, Araha.3287s0020, Araha.3323s0006, Araha.3365s0027, Araha.3367s0002, Araha.33702s0009, Araha.33986s0001, Araha.3403s0001, Araha.3403s0015, Araha.34277s0001, Araha.3449s0010, Araha.35043s0001, Araha.35221s0001, Araha.3539s0020, Araha.3539s0021, Araha.35998s0002,
Araha.36143s0001, Araha.36719s0001, Araha.3724s0001, Araha.37254s0001, Araha.3727s0001, Araha.37560s0005, Araha.3772s0003, Araha.3772s0005, Araha.37947s0009, Araha.3796s0002, Araha.3798s0001, Araha.3842s0004, Araha.38573s0001, Araha.38578s0001, Araha.3868s0003, Araha.3916s0003, Araha.39182s0002, Araha.39335s0003, Araha.39644s0001, Araha.3974s0005, Araha.3974s0006, Araha.3974s0010, Araha.40035s0004, Araha.40071s0003, Araha.40455s0001,
Araha.4056s0016, Araha.40600s0001, Araha.4069s0001, Araha.4092s0003, Araha.40988s0001, Araha.41014s0002, Araha.41100s0001, Araha.4200s0004, Araha.4203s0002, Araha.42099s0001, Araha.42154s0001, Araha.4249s0002, Araha.4262s0009, Araha.4299s0003, Araha.4309s0017, Araha.43651s0001, Araha.4365s0003, Araha.4378s0005, Araha.4394s0001, Araha.44080s0002, Araha.4430s0001, Araha.44658s0001, Araha.4483s0001, Araha.4530s0001, Araha.4538s0011,
Araha.4538s0025, Araha.4538s0029, Araha.45442s0001, Araha.45552s0001, Araha.45777s0001, Araha.45936s0002, Araha.46353s0001, Araha.4647s0010, Araha.4647s0016, Araha.4647s0017, Araha.4647s0018, Araha.46488s0001, Araha.4660s0004, Araha.4685s0004, Araha.47199s0001, Araha.4737s0005, Araha.4760s0001, Araha.4765s0002, Araha.47829s0001, Araha.4815s0003, Araha.48281s0001, Araha.4830s0001, Araha.4857s0002, Araha.4860s0016, Araha.4940s0011,
Araha.4965s0005, Araha.49666s0002, Araha.49938s0001, Araha.5004s0016, Araha.50915s0001, Araha.5092s0009, Araha.5099s0006, Araha.5102s0011, Araha.5140s0003, Araha.5148s0002, Araha.5169s0002, Araha.5292s0002, Araha.53195s0001, Araha.53464s0001, Araha.5366s0012, Araha.5372s0005, Araha.5385s0003, Araha.53928s0001, Araha.54553s0001, Araha.56292s0002, Araha.5667s0004, Araha.56703s0001, Araha.5714s0001, Araha.57287s0001, Araha.5826s0009,
Araha.5855s0001, Araha.58577s0001, Araha.5864s0001, Araha.5904s0005, Araha.5909s0002, Araha.59185s0002, Araha.5929s0004, Araha.5942s0008, Araha.5970s0005, Araha.6007s0002, Araha.6051s0002, Araha.6121s0003, Araha.61250s0002, Araha.6128s0001, Araha.61506s0001, Araha.6159s0003, Araha.62284s0001, Araha.6262s0003, Araha.6292s0004, Araha.63101s0002, Araha.63101s0003, Araha.63303s0001, Araha.6334s0005, Araha.63355s0001, Araha.6339s0002,
Araha.6339s0003, Araha.6339s0004, Araha.6345s0010, Araha.63584s0001, Araha.6365s0005, Araha.6420s0001, Araha.6424s0018, Araha.64430s0001, Araha.6467s0018, Araha.65170s0008, Araha.6517s0001, Araha.6604s0006, Araha.6656s0001, Araha.6678s0006, Araha.67334s0001, Araha.6755s0003, Araha.6790s0002, Araha.68020s0001, Araha.6810s0002, Araha.6816s0002, Araha.68360s0001, Araha.68467s0001, Araha.68811s0003, Araha.6970s0013, Araha.69862s0001,
Araha.7025s0003, Araha.7025s0005, Araha.71473s0001, Araha.7189s0004, Araha.7189s0008, Araha.72358s0001, Araha.7242s0001, Araha.7279s0007, Araha.7299s0002, Araha.7299s0003, Araha.7363s0005, Araha.7369s0006, Araha.7381s0001, Araha.7400s0005, Araha.7438s0001, Araha.7517s0010, Araha.7538s0002, Araha.7600s0001, Araha.7612s0006, Araha.7623s0001, Araha.7640s0004, Araha.7913s0004, Araha.7962s0007, Araha.8190s0001, Araha.8269s0010,
Araha.8462s0001, Araha.8482s0001, Araha.8483s0001, Araha.8488s0006, Araha.8674s0021, Araha.8689s0001, Araha.8689s0017, Araha.8705s0005, Araha.8734s0002, Araha.8888s0007, Araha.8974s0006, Araha.8974s0010, Araha.9010s0004, Araha.9032s0006, Araha.9209s0003, Araha.9379s0003, Araha.9429s0003, Araha.9474s0009, Araha.9540s0004, Araha.9569s0005, Araha.9743s0002, Araha.9764s0007, Araha.9862s0002, Araha.9897s0003, Araha.9992s0007,
Araha.9992s0008
